A KEGG organism pathway
Organism: Borrelia duttonii (Prokaryotes > Bacteria > Spirochaetota > Borrelia)
The steps and any description are KEGG's general ones. This genome's genes are matched to them by orthology.

Reactions:
  L-Aspartate => N6-(1,2-Dicarboxyethyl)-AMP. GTP + IMP + L-Aspartate <=> GDP + Orthophosphate + N6-(1,2-Dicarboxyethyl)-AMP (R01135, EC 6.3.4.4). Catalysed by adenylosuccinate synthase: purA (BDU_419).
  N6-(1,2-Dicarboxyethyl)-AMP => Fumarate. N6-(1,2-Dicarboxyethyl)-AMP <=> Fumarate + AMP (R01083, EC 4.3.2.2). Catalysed by adenylosuccinate lyase: purB (BDU_420).

Name of this pathway: Alanine, aspartate and glutamate metabolism - Borrelia duttonii
KEGG pathway bdu00250
Class: Metabolism > Amino acid metabolism
